AGORA2 Acidobacterium ailaaui PMMR2: Terpenoid backbone biosynthesis
Organism: Acidobacterium ailaaui PMMR2
17 reactions and 10 genes.

1. 1-deoxy-D-xylulose 5-phosphate synthase (DXPS), EC 4.1.3.37
   Glyceraldehyde 3-phosphate + H+ + Pyruvate => CO2 + 1-deoxy-D-xylulose 5-phosphate  (cytosol)
   Genes: N655_RS0110400

2. 1-deoxy-D-xylulose reductoisomerase, reversible (DXPRIr), EC 1.1.1.267
   1-deoxy-D-xylulose 5-phosphate + H+ + NADPH <=> 2-C-methyl-D-erythritol 4-phosphate + NADP+  (cytosol)
   Genes: N655_RS0114000

3. 2-C-methyl-D-erythritol 4-phosphate cytidylyltransferase (MEPCT), EC 2.7.7.60
   2-C-methyl-D-erythritol 4-phosphate + CTP + H+ => 4-(cytidine 5-diphospho)-2-C-methyl-D-erythritol + Diphosphate  (cytosol)
   Genes: N655_RS0109630

4. 4-(cytidine 5-diphospho)-2-C-methyl-D-erythritol kinase (CDPMEK), EC 2.7.1.148
   4-(cytidine 5-diphospho)-2-C-methyl-D-erythritol + ATP => 2-phospho-4-(cytidine 5-diphospho)-2-C-methyl-D-erythritol + ADP + H+  (cytosol)
   Genes: N655_RS0107370

5. 2-C-methyl-D-erythritol 2,4-cyclodiphosphate synthase (MECDPS), EC 4.6.1.12
   2-phospho-4-(cytidine 5-diphospho)-2-C-methyl-D-erythritol => 2-C-methyl-D-erythritol 2,4-cyclodiphosphate + CMP  (cytosol)
   Genes: N655_RS0109635

6. 2C-methyl-D-erythritol 2,4 cyclodiphosphate dehydratase (MECDPDH2), EC 1.17.7.1
   2-C-methyl-D-erythritol 2,4-cyclodiphosphate + NADH => 1-hydroxy-2-methyl-2-(E)-butenyl 4-diphosphate + H2O + NAD+  (cytosol)
   Genes: N655_RS0100485

7. 1-hydroxy-2-methyl-2-(E)-butenyl 4-diphosphate reductase (dmpp) (DMPPS), EC 1.17.1.2
   1-hydroxy-2-methyl-2-(E)-butenyl 4-diphosphate + H+ + NADH => Dimethylallyl diphosphate + H2O + NAD+  (cytosol)
   Genes: N655_RS0111750

8. 4-hydroxy-3-methylbut-2-enyl diphosphate reductase (NADP), reversible (DMPPS2r), EC 1.17.1.2
   1-hydroxy-2-methyl-2-(E)-butenyl 4-diphosphate + H+ + NADPH <=> Dimethylallyl diphosphate + H2O + NADP+  (cytosol)
   Genes: N655_RS0111750

9. 1-hydroxy-2-methyl-2-(E)-butenyl 4-diphosphate reductase (ipdp) (IPDPS), EC 1.17.1.2
   1-hydroxy-2-methyl-2-(E)-butenyl 4-diphosphate + H+ + NADH => H2O + Isopentenyl diphosphate + NAD+  (cytosol)
   Genes: N655_RS0111750

10. geranylgeranyltranstransferase (GGTT), EC 2.5.1.81
   2-trans,6-trans,10-trans-geranylgeranyl diphosphate(3-) + Isopentenyl diphosphate => all-trans-Pentaprenyl diphosphate + Diphosphate  (cytosol)
   Genes: N655_RS0100625

11. trans-pentaprenyltranstransferase (PPTT), EC 2.5.1.90
   Isopentenyl diphosphate + all-trans-Pentaprenyl diphosphate => all-trans-Hexaprenyl diphosphate + Diphosphate  (cytosol)
   Genes: N655_RS0100625

12. trans-hexaprenyltranstransferase (HEXTT), EC 2.5.1.30
   all-trans-Hexaprenyl diphosphate + Isopentenyl diphosphate => all-trans-Heptaprenyl diphosphate + Diphosphate  (cytosol)
   Genes: N655_RS0100625

13. all-trans-Heptaprenyltransferase (HETT), EC 2.5.1.90
   all-trans-Heptaprenyl diphosphate + Isopentenyl diphosphate => all-trans-Octaprenyl diphosphate + Diphosphate  (cytosol)
   Genes: N655_RS0100625

14. isopentenyl-diphosphateNAD(P)+ oxidoreductase (IPDPS2), EC 1.17.1.2
   1-hydroxy-2-methyl-2-(E)-butenyl 4-diphosphate + H+ + NADPH => H2O + Isopentenyl diphosphate + NADP+  (cytosol)
   Genes: N655_RS0111750

15. geranylgeranyltransferase (GGT), EC 2.5.1.32
   2 2-trans,6-trans,10-trans-geranylgeranyl diphosphate(3-) <=> Prephytoene diphosphate + Diphosphate  (cytosol)
   Genes: N655_RS0101990 or N655_RS0101995

16. geranylgeranyltransferase (PPHTDK), EC 2.5.1.32
   Prephytoene diphosphate <=> Phytoene + Diphosphate  (cytosol)
   Genes: N655_RS0101995 or N655_RS0101990

17. geranylgeranyltransferase (PPHTDT), EC 2.5.1.32
   Prephytoene diphosphate <=> 15-cis-Phytoene + Diphosphate  (cytosol)
   Genes: N655_RS0101995 or N655_RS0101990